# Histidine metabolism - Mariniflexile litorale
KEGG pathway mlil00340
Organism: Mariniflexile litorale (Prokaryotes > Bacteria > Bacteroidota > Mariniflexile)
The steps and any description are KEGG's general ones. This genome's genes are matched to them by orthology.
Only part of this genome's gene assignments is listed here.
Class: Metabolism > Amino acid metabolism

[Histidine biosynthesis, PRPP => histidine (module M00026, complete in this genome)]
Step 1: 5-Phospho-alpha-D-ribose 1-diphosphate <=> 1-(5-Phospho-D-ribosyl)-ATP. 1-(5-Phospho-D-ribosyl)-ATP + Diphosphate <=> ATP + 5-Phospho-alpha-D-ribose 1-diphosphate (R01071, EC 2.4.2.17). Catalysed by ATP phosphoribosyltransferase: hisG (QLS71_016605).
Step 2: 1-(5-Phospho-D-ribosyl)-ATP => Phosphoribosyl-AMP. 1-(5-Phospho-D-ribosyl)-ATP + H2O <=> Phosphoribosyl-AMP + Diphosphate (R04035, EC 3.6.1.31). Catalysed by phosphoribosyl-AMP cyclohydrolase / phosphoribosyl-ATP pyrophosphohydrolase: hisIE (QLS71_016565).
Step 3: Phosphoribosyl-AMP => 5-(5-Phospho-D-ribosylaminoformimino)-1-(5-phosphoribosyl)-imidazole-4-carboxamide. Phosphoribosyl-AMP + H2O <=> 5-(5-Phospho-D-ribosylaminoformimino)-1-(5-phosphoribosyl)-imidazole-4-carboxamide (R04037, EC 3.5.4.19). Catalysed by phosphoribosyl-AMP cyclohydrolase / phosphoribosyl-ATP pyrophosphohydrolase: hisIE.
Step 4: 5-(5-Phospho-D-ribosylaminoformimino)-1-(5-phosphoribosyl)-imidazole-4-carboxamide <=> N-(5'-Phospho-D-1'-ribulosylformimino)-5-amino-1-(5''-phospho-D-ribosyl)-4-imidazolecarboxamide (R04640, EC 5.3.1.16). Catalysed by phosphoribosylformimino-5-aminoimidazole carboxamide ribotide isomerase: hisA (QLS71_016575).
Step 5: N-(5'-Phospho-D-1'-ribulosylformimino)-5-amino-1-(5''-phospho-D-ribosyl)-4-imidazolecarboxamide => D-erythro-1-(Imidazol-4-yl)glycerol 3-phosphate. N-(5'-Phospho-D-1'-ribulosylformimino)-5-amino-1-(5''-phospho-D-ribosyl)-4-imidazolecarboxamide + L-Glutamine <=> D-erythro-1-(Imidazol-4-yl)glycerol 3-phosphate + 1-(5'-Phosphoribosyl)-5-amino-4-imidazolecarboxamide + L-Glutamate (R04558, EC 4.3.2.10). Catalysed by imidazole glycerol-phosphate synthase subunit HisF: hisF (QLS71_016570); imidazole glycerol-phosphate synthase subunit HisH: hisH (QLS71_016585).
Step 6: D-erythro-1-(Imidazol-4-yl)glycerol 3-phosphate => 3-(Imidazol-4-yl)-2-oxopropyl phosphate. D-erythro-1-(Imidazol-4-yl)glycerol 3-phosphate <=> 3-(Imidazol-4-yl)-2-oxopropyl phosphate + H2O (R03457, EC 4.2.1.19). Catalysed by imidazoleglycerol-phosphate dehydratase / histidinol-phosphatase: hisB (QLS71_016590).
Step 7: 3-(Imidazol-4-yl)-2-oxopropyl phosphate <=> L-Histidinol phosphate. L-Histidinol phosphate + 2-Oxoglutarate <=> 3-(Imidazol-4-yl)-2-oxopropyl phosphate + L-Glutamate (R03243, EC 2.6.1.9). Catalysed by histidinol-phosphate aminotransferase: hisC (QLS71_016595).
Step 8: L-Histidinol phosphate => L-Histidinol. L-Histidinol phosphate + H2O <=> L-Histidinol + Orthophosphate (R03013, EC 3.1.3.15). Catalysed by imidazoleglycerol-phosphate dehydratase / histidinol-phosphatase: hisB.
Step 9: L-Histidinol => L-Histidinal. L-Histidinol + NAD+ <=> L-Histidinal + NADH + H+ (R03012, EC 1.1.1.23). Catalysed by histidinol dehydrogenase: hisD (QLS71_016600).
Step 10: L-Histidinal => L-Histidine. L-Histidinal + H2O + NAD+ <=> L-Histidine + NADH + H+ (R01163, EC 1.1.1.23). Catalysed by histidinol dehydrogenase: hisD.

[Further reactions]
* N-Formimino-L-glutamate => L-Glutamate. N-Formimino-L-glutamate + H2O <=> L-Glutamate + Formamide (R02285, EC 3.5.3.8). Catalysed by formiminoglutamase: QLS71_004150, QLS71_017970.
* L-Histidine => Hercynine. L-Histidine + 3 S-Adenosyl-L-methionine + H+ <=> Hercynine + 3 S-Adenosyl-L-homocysteine (R01169, EC 2.1.1.44). Catalysed by L-histidine Nalpha-methyltransferase: QLS71_011415.
* Imidazole-4-acetaldehyde => Imidazole-4-acetate. Imidazole-4-acetaldehyde + NAD+ + H2O <=> Imidazole-4-acetate + NADH + H+ (R04065, EC 1.2.1.3). Catalysed by aldehyde dehydrogenase (NAD+): QLS71_017110.

[Modules complete in this genome]
* Histidine biosynthesis, PRPP => histidine (M00026)
